Organism: Streptomyces himastatinicus ATCC 53653. Proteins placed by automatic annotation (unreviewed entries).

Sub-pathway: pyridoxine 5'-phosphate from D-erythrose 4-phosphate
Step 3 of 5: phosphoserine transaminase (EC 2.6.1.52). Genes: serC (SSOG_04935, D9WEK6)
  4-(phosphooxy)-L-threonine + 2-oxoglutarate = (R)-3-hydroxy-2-oxo-4-phosphooxybutanoate + L-glutamate [RHEA:16573]
  O-phospho-L-serine + 2-oxoglutarate = 3-phosphooxypyruvate + L-glutamate [RHEA:14329]

Pathway: pyridoxine 5'-phosphate biosynthesis (cofactor biosynthesis) in Streptomyces himastatinicus ATCC 53653.
